A KEGG organism pathway
Organism: Mycolicibacterium rhodesiae (Prokaryotes > Bacteria > Actinomycetota > Mycolicibacterium)
Projected from a reference pathway through KEGG orthologs, so not all of it need apply to this organism.

## Reaction sequence 1
(1) Pimeloyl-[acyl-carrier protein] => 8-Amino-7-oxononanoate. Pimeloyl-[acyl-carrier protein] + L-Alanine <=> 8-Amino-7-oxononanoate + Acyl-carrier protein + CO2 (R10124, EC 2.3.1.47). Catalysed by 8-amino-7-oxononanoate synthase: MycrhN_5240.
(2) New starting compound: Pimeloyl-CoA => 8-Amino-7-oxononanoate. Pimeloyl-CoA + L-Alanine <=> 8-Amino-7-oxononanoate + CoA + CO2 (R03210, EC 2.3.1.47). Catalysed by 8-amino-7-oxononanoate synthase: MycrhN_5240.
(3) 8-Amino-7-oxononanoate => 7,8-Diaminononanoate. S-Adenosyl-L-methionine + 8-Amino-7-oxononanoate <=> S-Adenosyl-4-methylthio-2-oxobutanoate + 7,8-Diaminononanoate (R03231, EC 2.6.1.62). Catalysed by adenosylmethionine---8-amino-7-oxononanoate aminotransferase: MycrhN_5241.
(4) 7,8-Diaminononanoate => Dethiobiotin. ATP + 7,8-Diaminononanoate + CO2 <=> ADP + Orthophosphate + Dethiobiotin (R03182, EC 6.3.3.3). Catalysed by dethiobiotin synthetase: MycrhN_5239.
(5) Dethiobiotin => Biotin. Dethiobiotin + Sulfur donor + 2 S-Adenosyl-L-methionine + 2 e- + 2 H+ <=> Biotin + 2 L-Methionine + 2 5'-Deoxyadenosine (R01078, EC 2.8.1.6). Catalysed by biotin synthase: MycrhN_5235.

## Further reactions
* Malonyl-[acp] methyl ester => 3-Ketoglutaryl-[acp] methyl ester. Malonyl-[acp] methyl ester + Malonyl-[acyl-carrier protein] <=> 3-Ketoglutaryl-[acp] methyl ester + CO2 + Acyl-carrier protein (R10115, EC 2.3.1.179). Catalysed by 3-oxoacyl-[acyl-carrier-protein] synthase II: MycrhN_0492, MycrhN_4900, MycrhN_6088.
* 3-Ketoglutaryl-[acp] methyl ester => 3-Hydroxyglutaryl-[acp] methyl ester. 3-Ketoglutaryl-[acp] methyl ester + NADPH + H+ <=> 3-Hydroxyglutaryl-[acp] methyl ester + NADP+ (R10116, EC 1.1.1.100). Catalysed by 3-oxoacyl-[acyl-carrier protein] reductase: MycrhN_0144, MycrhN_0148, MycrhN_0154, MycrhN_1483, MycrhN_3497, MycrhN_3937, MycrhN_3963, MycrhN_3975, MycrhN_4253, MycrhN_4409, MycrhN_5326, MycrhN_6081, MycrhN_6194, MycrhN_6250, MycrhN_6268, MycrhN_6273.
* Glutaryl-[acp] methyl ester => 3-Ketopimeloyl-[acp] methyl ester. Glutaryl-[acp] methyl ester + Malonyl-[acyl-carrier protein] <=> 3-Ketopimeloyl-[acp] methyl ester + CO2 + Acyl-carrier protein (R10119, EC 2.3.1.179). Catalysed by 3-oxoacyl-[acyl-carrier-protein] synthase II: MycrhN_0492, MycrhN_4900, MycrhN_6088.
* 3-Ketopimeloyl-[acp] methyl ester => 3-Hydroxypimeloyl-[acp] methyl ester. 3-Ketopimeloyl-[acp] methyl ester + NADPH + H+ <=> 3-Hydroxypimeloyl-[acp] methyl ester + NADP+ (R10120, EC 1.1.1.100). Catalysed by 3-oxoacyl-[acyl-carrier protein] reductase: MycrhN_0144, MycrhN_0148, MycrhN_0154, MycrhN_1483, MycrhN_3497, MycrhN_3937, MycrhN_3963, MycrhN_3975, MycrhN_4253, MycrhN_4409, MycrhN_5326, MycrhN_6081, MycrhN_6194, MycrhN_6250, MycrhN_6268, MycrhN_6273.
* 8-Amino-7-(carboxyamino)nonanoate => Dethiobiotin. 8-Amino-7-(carboxyamino)nonanoate + ATP <=> Dethiobiotin + ADP + Orthophosphate (R12934, EC 6.3.3.3). Catalysed by dethiobiotin synthetase: MycrhN_5239.
* Biotin => Biotinyl-5'-AMP. ATP + Biotin <=> Diphosphate + Biotinyl-5'-AMP (R01074, EC 6.3.4.15). Catalysed by BirA family transcriptional regulator, biotin operon repressor / biotin---[acetyl-CoA-carboxylase] ligase: MycrhN_0436.
* Biotinyl-5'-AMP => Holo-[carboxylase]. Biotinyl-5'-AMP + Apo-[carboxylase] <=> AMP + Holo-[carboxylase] (R05145, EC 6.3.4.15). Catalysed by BirA family transcriptional regulator, biotin operon repressor / biotin---[acetyl-CoA-carboxylase] ligase: MycrhN_0436.

The pathway described above: Biotin metabolism - Mycolicibacterium rhodesiae
KEGG pathway mrh00780
Class: Metabolism > Metabolism of cofactors and vitamins

Biotin (vitamin H or vitamin B7) is the essential cofactor of biotin-dependent carboxylases, such as pyruvate carboxylase and acetyl-CoA carboxylase. Mammals cannot synthesize biotin, while in bacteria, fungi, and plants it is synthesized from pimelate thioester through different pathways. In E. coli and many organisms, pimelate thioester is derived from malonyl-ACP. The pathway starts with the methylation to malonyl-ACP methyl ester, followed by the fatty acid chain elongation cycle to form pimeloyl-ACP methyl ester, which is then demethylated to form pimeloyl-ACP. Pimeloyl-ACP is converted to biotin through the final four steps in the biotin bicyclic ring assembly, which are conserved among biotin-producing organisms. In B. subtilis, biotin is derived from pimeloyl-ACP formed by oxidative cleavage of long-chain acyl-ACPs. Some bacteria synthesize biotin from pimeloyl-CoA derived from pimelate. Biotin is covalently attached to biotin-dependent carboxylase by biotin protein ligase, also known as holocarboxylase synthase in mammals, to form an active holocarboxylase. After degradation of the biotinylated carboxylase into biocytin, it is further degraded by biotinidase to release free biotin, which is recycled in holocarboxylase synthesis. Biotin is catabolized by beta-oxidation of the valeric acid side chain or oxidation of sulfur in the heterocyclic ring.

## Modules complete in this genome
* Biotin biosynthesis, pimeloyl-ACP/CoA => biotin (M00123)
